CTP biosynthesis via de novo pathway in Botrimarina colliarenosi

Class: Pyrimidine metabolism. Proteins placed by automatic annotation (unreviewed entries).

Sub-pathway: UDP from UMP (UMPK route)
Step 1 of 1: UMP kinase (EC 2.7.4.22). Genes: pyrH (Pla108_14980, A0A5C6AN58)
  UMP + ATP = UDP + ADP [RHEA:24400]

Sub-pathway: CTP from UDP
Step 2 of 2: CTP synthase (glutamine hydrolyzing) (EC 6.3.4.2). Genes: pyrG (Pla108_03450, A0A5C6AJI3)
  UTP + L-glutamine + ATP + H2O = CTP + L-glutamate + ADP + phosphate + 2 H(+) [RHEA:26426]
  L-glutamine + H2O = L-glutamate + NH4(+) [RHEA:15889]
  UTP + NH4(+) + ATP = CTP + ADP + phosphate + 2 H(+) [RHEA:16597]
